Alanine metabolism

Organism: Dictyostelium discoideum
Source: Reactome R-DDI-8964540; GO: obsolete L-alanine metabolic process (GO:0042851)

Inferred computationally, by protein orthology, from the curated human pathway; names of forms and residue numbers follow that pathway's proteins.

Part of: Amino acid and derivative metabolism

References, PMID: 371355, 1094924

Steps (the source gives no order; links and order are inferred where one step's product is used by another):

Step 1. PXLP-K314-GPT transaminates L-Ala to form PYR
Reaction: L-Ala + 2OG -> L-Glu + PYR
Location: cytosol
Enzyme or catalyst: PXLP-K314-GPT dimer, L-alanine:2-oxoglutarate transaminase activity (EC 2.6.1.2)
Where:
  L-Ala = L-alanine zwitterion
  2OG = 2-oxoglutarate(2-)
  L-Glu = L-glutamate(1-)
  PYR = pyruvate
  PXLP-K314-GPT dimer = complex of 2 PXLP-K314-GPT
  PXLP-K314-GPT: with N6-pyridoxal phosphate-L-lysine at 314
References, PMID: 9119391, 1931970, 11863375
Followed by: step 2
Leads on, in another pathway, to: VDAC1 transports PYR from cytosol to mitochondrial intermembrane space (in Pyruvate metabolism)

Step 2. PXLP-K314-GPT transaminates PYR to form L-Ala
Reaction: L-Glu + PYR -> L-Ala + 2OG
Location: cytosol
Enzyme or catalyst: PXLP-K314-GPT dimer, L-alanine:2-oxoglutarate transaminase activity (EC 2.6.1.2)
References, PMID: 9119391, 1931970, 11863375
Followed by: step 1

Step 3. PXLP-K341-GPT2 transaminates PYR to form L-Ala
Reaction: L-Glu + PYR -> 2OG + L-Ala
Location: mitochondrial matrix
Enzyme or catalyst: PXLP-K341-GPT2 dimer, L-alanine:2-oxoglutarate transaminase activity (EC 2.6.1.2)
Where:
  PXLP-K341-GPT2 dimer = complex of 2 gpt {N6-pyridoxal phosphate-L-lysine at 341}
References, PMID: 11863375, 19360321
Followed by: step 4

Step 4. PXLP-K341-GPT2 transaminates L-Ala to form PYR
Reaction: 2OG + L-Ala -> L-Glu + PYR
Location: mitochondrial matrix
Enzyme or catalyst: PXLP-K341-GPT2 dimer, L-alanine:2-oxoglutarate transaminase activity (EC 2.6.1.2)
References, PMID: 11863375, 19360321
Followed by: step 3

Genes (1): gpt